DTTP biosynthesis in Myxococcus llanfairpwllgwyngyllgogerychwyrndrobwllllantysiliogogogochensis

Class: Pyrimidine metabolism. Proteins placed by automatic annotation (unreviewed entries).

Member: thymidylate synthase (EC 2.1.1.45). Genes: thyA (FJV41_33475, A0A540WRG4)
  dUMP + (6R)-5,10-methylene-5,6,7,8-tetrahydrofolate = 7,8-dihydrofolate + dTMP [RHEA:12104]
